Seita.8G107100 targets (part 4 of 4)
Setaria italica, PlantRegMap

Method: promoter scan with the factor's binding motif, no further support

Genes with the motif in their promoter, continued:
Seita.9G505200, Seita.9G416300, Seita.3G225500, Seita.9G541600, Seita.7G019400, Seita.5G208600, Seita.9G343300, Seita.1G268900, Seita.8G231900, Seita.3G240300, Seita.2G044400, Seita.1G117600, Seita.4G054400, Seita.3G393000, Seita.2G312200, Seita.8G114300, Seita.5G323600, Seita.5G219200, Seita.6G039400, Seita.3G044100, Seita.3G282000, Seita.6G011500, Seita.9G089000, Seita.5G433100, Seita.8G147800,
Seita.3G195700, Seita.1G358400, Seita.4G103500, Seita.1G173600, Seita.3G281300, Seita.9G164500, Seita.1G365900, Seita.2G232700, Seita.2G267000, Seita.9G481400, Seita.2G014000, Seita.3G338200, Seita.2G387700, Seita.7G182000, Seita.6G027100, Seita.3G190300, Seita.5G165400, Seita.1G221400, Seita.1G380100, Seita.3G033900, Seita.5G081700, Seita.2G276500, Seita.9G167100, Seita.1G349900, Seita.2G097300,
Seita.5G002300, Seita.9G096600, Seita.2G412900, Seita.2G040200, Seita.2G432500, Seita.1G062700, Seita.2G435300, Seita.9G030600, Seita.5G004900, Seita.2G334500, Seita.3G046100, Seita.1G052000, Seita.5G302000, Seita.5G012300, Seita.9G390100, Seita.2G000400, Seita.5G193900, Seita.5G264500, Seita.2G175400, Seita.3G387300, Seita.5G288600, Seita.8G243400, Seita.1G315000, Seita.4G286900, Seita.2G175000,
Seita.6G012400, Seita.5G030900, Seita.8G182900, Seita.7G324800, Seita.3G106900, Seita.4G133800, Seita.3G290300, Seita.9G576400, Seita.7G278200, Seita.2G041800, Seita.1G280400, Seita.9G068500, Seita.5G212100, Seita.1G303200, Seita.9G278900, Seita.6G085300, Seita.2G052800, Seita.5G134900, Seita.9G496300, Seita.9G360300, Seita.5G459000, Seita.7G035300, Seita.7G133500, Seita.2G053900, Seita.2G427700,
Seita.1G105800, Seita.4G010300, Seita.3G393400, Seita.3G084700, Seita.8G096300, Seita.5G004200, Seita.7G057800, Seita.9G098000, Seita.5G204400, Seita.7G152800, Seita.7G196100, Seita.5G007900, Seita.3G316900, Seita.9G267900, Seita.5G198100, Seita.3G405200, Seita.7G003000, Seita.9G294100, Seita.3G266900, Seita.9G123500, Seita.9G380200, Seita.5G039900, Seita.4G014700, Seita.9G124700, Seita.9G071300,
Seita.3G382800, Seita.1G358500, Seita.5G366400, Seita.3G191100, Seita.7G327100, Seita.5G108500, Seita.1G295500, Seita.9G549300, Seita.9G433700, Seita.2G414000, Seita.2G408700, Seita.3G056300, Seita.7G335600, Seita.5G159400, Seita.6G246400, Seita.9G275500, Seita.1G376900, Seita.8G089100, Seita.9G227800, Seita.2G059800, Seita.4G234700, Seita.3G310700, Seita.5G299300, Seita.9G131900, Seita.3G332400,
Seita.2G333600, Seita.1G037700, Seita.5G223800, Seita.8G235800, Seita.3G096900, Seita.5G455600, Seita.9G257200, Seita.2G439300, Seita.1G090000, Seita.1G275600, Seita.9G319100, Seita.8G064300, Seita.1G160800, Seita.6G135000, Seita.6G088300, Seita.2G144500, Seita.6G189300, Seita.1G092100, Seita.2G400000, Seita.9G522800, Seita.2G158300, Seita.2G444500, Seita.1G122500, Seita.8G092600, Seita.7G117900,
Seita.3G213000, Seita.2G140800, Seita.4G081000, Seita.3G186500, Seita.3G122000, Seita.6G007000, Seita.9G424100, Seita.9G181300, Seita.8G102300, Seita.5G120400, Seita.1G335300, Seita.8G098100, Seita.3G097400, Seita.8G123000, Seita.9G167200, Seita.5G384300, Seita.9G495600, Seita.5G084900, Seita.3G280900, Seita.2G134600, Seita.3G051100, Seita.8G158100, Seita.3G058900, Seita.4G079200, Seita.J030500,
Seita.9G485500, Seita.8G040400, Seita.2G111400, Seita.9G528400, Seita.3G035800, Seita.2G186900, Seita.4G276900, Seita.1G146900, Seita.9G290400, Seita.5G224300, Seita.8G197100, Seita.7G211800, Seita.2G394300, Seita.3G268500, Seita.3G108100, Seita.6G228300, Seita.1G125300, Seita.3G131000, Seita.9G485600, Seita.8G207900, Seita.5G008700, Seita.9G193700, Seita.7G280300, Seita.4G149500, Seita.5G466600,
Seita.5G432800, Seita.5G466000, Seita.2G008800, Seita.6G154200, Seita.7G164200, Seita.3G069100, Seita.9G569600, Seita.9G504100, Seita.9G149000, Seita.6G155300, Seita.8G227900, Seita.7G015900, Seita.9G425900, Seita.8G061700, Seita.1G079900, Seita.6G075400, Seita.2G240200, Seita.3G386000, Seita.5G453100, Seita.7G011900, Seita.6G076800, Seita.3G032900, Seita.5G417900, Seita.8G163300, Seita.3G107400,
Seita.9G007700, Seita.4G220700, Seita.2G122000, Seita.9G483700, Seita.2G171500, Seita.9G212000, Seita.9G521300, Seita.5G308500, Seita.3G312600, Seita.2G216500, Seita.8G242300, Seita.9G447500, Seita.9G066100, Seita.9G049400, Seita.5G183600, Seita.3G357200, Seita.1G087600, Seita.7G252300, Seita.1G083700, Seita.2G020300, Seita.4G214400, Seita.8G235200, Seita.9G161300, Seita.7G101300, Seita.8G065700,
Seita.1G154600, Seita.7G236900, Seita.3G003400, Seita.9G578000, Seita.2G181100, Seita.2G227100, Seita.7G290900, Seita.6G031100, Seita.5G155800, Seita.8G024100, Seita.7G268600, Seita.6G217300, Seita.3G331400, Seita.2G005600, Seita.1G327800, Seita.3G010200, Seita.1G266700, Seita.7G323200, Seita.6G172500, Seita.4G012600, Seita.9G238800, Seita.5G403400, Seita.6G200100, Seita.6G047400, Seita.3G270700,
Seita.1G052700, Seita.7G234600, Seita.9G087800, Seita.9G086800, Seita.5G315700, Seita.7G221200, Seita.8G059400, Seita.2G062700, Seita.3G015500, Seita.8G215200, Seita.5G131700, Seita.2G009700, Seita.4G131200, Seita.2G046600, Seita.6G080600, Seita.8G247700, Seita.3G340700, Seita.9G141300, Seita.8G099500, Seita.4G204100, Seita.7G163400, Seita.3G126300, Seita.5G347600, Seita.8G124700, Seita.9G339400,
Seita.1G087500, Seita.5G213500, Seita.5G154000, Seita.5G065100, Seita.3G136200, Seita.9G167600, Seita.2G294300, Seita.2G311300, Seita.5G386700, Seita.3G255300, Seita.2G434900, Seita.2G052700, Seita.8G249400, Seita.5G382600, Seita.3G062200, Seita.1G084900, Seita.9G173300, Seita.2G177100, Seita.5G331600, Seita.9G399100, Seita.3G321800, Seita.3G355900, Seita.7G298200, Seita.1G267300, Seita.4G205500,
Seita.9G247100, Seita.2G022400, Seita.5G073300, Seita.3G374800, Seita.2G292300, Seita.7G306600, Seita.1G000600, Seita.4G241300, Seita.5G145300, Seita.7G062200, Seita.8G252700, Seita.9G374800, Seita.3G261100, Seita.4G034300, Seita.3G381500, Seita.3G290800, Seita.3G380700, Seita.2G107800, Seita.9G231600, Seita.8G101200, Seita.2G164000, Seita.2G387500, Seita.9G445600, Seita.2G338800, Seita.8G206800,
Seita.7G001200, Seita.9G525600, Seita.3G262500, Seita.6G220800, Seita.5G066000, Seita.1G179800, Seita.3G286900, Seita.3G317800, Seita.1G166900, Seita.7G118700, Seita.9G052700, Seita.5G233800, Seita.3G306900, Seita.3G100100, Seita.2G395700, Seita.7G053900, Seita.7G138200, Seita.1G030000, Seita.4G216800, Seita.5G159800, Seita.2G146700, Seita.2G053500, Seita.J023200, Seita.3G187700, Seita.5G181800,
Seita.3G118900, Seita.5G429900, Seita.9G328100, Seita.3G315700, Seita.8G140700, Seita.2G100800, Seita.1G259500, Seita.5G250200, Seita.2G014200, Seita.5G149200, Seita.3G243300, Seita.6G252400, Seita.5G465600, Seita.5G343200, Seita.6G112500, Seita.9G347000, Seita.7G098600, Seita.7G150200, Seita.9G158500, Seita.8G000900, Seita.8G241600, Seita.2G246500, Seita.4G288100, Seita.5G329800, Seita.4G166100,
Seita.4G110200, Seita.6G211100, Seita.3G404800, Seita.3G145300, Seita.2G404000, Seita.4G118800, Seita.1G301300, Seita.7G149900, Seita.J004300, Seita.7G213900, Seita.8G107600, Seita.3G281100, Seita.5G114600, Seita.4G219200, Seita.5G423000, Seita.4G129500, Seita.7G309300, Seita.3G181800, Seita.5G407300, Seita.5G042200, Seita.4G006400, Seita.5G037100, Seita.8G048700, Seita.3G358500, Seita.3G231700,
Seita.3G076000, Seita.4G008400, Seita.8G017800, Seita.6G184000, Seita.3G128000, Seita.8G211700, Seita.5G068200, Seita.6G153000, Seita.6G013400, Seita.5G315300, Seita.9G330200, Seita.8G088800, Seita.6G198700, Seita.3G147200, Seita.5G355200, Seita.1G329700, Seita.4G020400, Seita.7G293800, Seita.8G192400, Seita.9G466000, Seita.5G282900, Seita.2G252400, Seita.3G195200, Seita.7G111100, Seita.1G138600,
Seita.5G347100, Seita.5G254500, Seita.1G067200, Seita.2G106000, Seita.1G285900, Seita.7G273100, Seita.7G258800, Seita.3G302200, Seita.9G265200, Seita.8G167000, Seita.2G204500, Seita.1G067700, Seita.8G198000, Seita.3G291800, Seita.5G142000, Seita.9G207900, Seita.6G045700, Seita.3G284800, Seita.9G038700, Seita.7G334400, Seita.9G154800, Seita.1G038600, Seita.3G171500, Seita.2G423700, Seita.5G276700,
Seita.9G055600, Seita.9G071700, Seita.3G084200, Seita.6G193600, Seita.9G499900, Seita.6G227900, Seita.8G149500, Seita.3G076800, Seita.3G011200, Seita.2G218200, Seita.2G119300, Seita.3G352500, Seita.2G163900, Seita.6G095200, Seita.8G043100, Seita.9G458300, Seita.8G217200, Seita.5G127300, Seita.3G137300, Seita.2G421600, Seita.9G078700, Seita.9G549400, Seita.8G106000, Seita.9G161200, Seita.1G284000,
Seita.7G060700, Seita.3G090500, Seita.6G184500, Seita.9G189300, Seita.7G303000, Seita.1G255600, Seita.4G278200, Seita.8G228100, Seita.4G209300, Seita.1G205600, Seita.6G003300, Seita.5G360400, Seita.1G274200, Seita.3G073100, Seita.9G579000, Seita.2G343400, Seita.8G238200, Seita.8G061200, Seita.9G259600, Seita.9G063700, Seita.3G338900, Seita.9G389900, Seita.2G183200, Seita.2G338900, Seita.1G258200,
Seita.1G043900, Seita.5G102300, Seita.1G266500, Seita.2G261700, Seita.3G099900, Seita.9G138500, Seita.2G329400, Seita.5G438400, Seita.6G044800, Seita.8G164100, Seita.6G015900, Seita.7G299900, Seita.6G109000, Seita.2G131200, Seita.9G406500, Seita.9G433100, Seita.3G225100, Seita.3G196500, Seita.9G352500, Seita.3G185900, Seita.9G006100, Seita.4G141800, Seita.9G476300, Seita.5G414100, Seita.7G098300,
Seita.3G232900, Seita.4G095900, Seita.8G104500, Seita.9G368600, Seita.8G201800, Seita.6G250100, Seita.5G286100, Seita.3G255800, Seita.9G202500, Seita.9G204700, Seita.2G143000, Seita.8G061800, Seita.6G062600, Seita.2G437500, Seita.9G527000, Seita.8G162400, Seita.5G152100, Seita.5G248800, Seita.9G316700, Seita.3G399400, Seita.4G269800, Seita.5G380300, Seita.7G290600, Seita.9G048500, Seita.2G264800,
Seita.5G307500, Seita.9G199700, Seita.9G097200, Seita.1G101500, Seita.5G203000, Seita.6G060500, Seita.9G391100, Seita.8G244400, Seita.7G226600, Seita.5G338800, Seita.6G032500, Seita.8G210000, Seita.9G123000, Seita.2G224500, Seita.7G050800, Seita.5G145200, Seita.3G394000, Seita.9G135100, Seita.4G253200, Seita.7G189600, Seita.4G048600, Seita.3G120700, Seita.9G365200, Seita.2G139100, Seita.8G070200,
Seita.8G122600, Seita.2G091000, Seita.2G426700, Seita.7G003600, Seita.9G258500, Seita.8G006000, Seita.9G539300, Seita.5G189400, Seita.8G077500, Seita.7G278400, Seita.9G286000, Seita.7G301700, Seita.1G252900, Seita.9G394500, Seita.2G096300, Seita.6G222700, Seita.7G116100, Seita.3G397900, Seita.2G194400, Seita.1G272600, Seita.3G146100, Seita.8G187600, Seita.6G174900, Seita.9G260400, Seita.2G438300,
Seita.2G136000, Seita.9G352000, Seita.1G219300, Seita.9G571500, Seita.3G215800, Seita.9G097700, Seita.6G236200, Seita.9G016700, Seita.3G132000, Seita.9G051600, Seita.1G260600, Seita.7G114700, Seita.5G428000, Seita.2G338000, Seita.8G107800, Seita.2G223100, Seita.7G096500, Seita.5G103400, Seita.2G084300, Seita.7G148600, Seita.4G065700, Seita.4G150400, Seita.9G436200, Seita.2G290700, Seita.7G079800,
Seita.6G059600, Seita.7G247800, Seita.4G188200, Seita.5G007700, Seita.4G018900, Seita.7G063100, Seita.3G259600, Seita.2G396400, Seita.9G127900, Seita.3G267400, Seita.9G356400, Seita.8G099400, Seita.2G257300, Seita.5G285100, Seita.6G230200, Seita.1G142100, Seita.6G236500, Seita.9G561600, Seita.7G275200, Seita.1G234000, Seita.2G368300, Seita.4G149000, Seita.8G132000, Seita.1G048500, Seita.2G384900,
Seita.7G328200, Seita.2G141400, Seita.2G129300, Seita.1G236600, Seita.6G010600, Seita.7G257700, Seita.3G294700, Seita.7G108700, Seita.2G199300, Seita.3G009200, Seita.1G244000, Seita.5G403600, Seita.4G013500, Seita.9G155100, Seita.3G408400, Seita.9G005700, Seita.8G222700, Seita.9G390200, Seita.6G072700, Seita.8G016500, Seita.7G320600, Seita.9G376500, Seita.4G239900, Seita.1G092600, Seita.2G048800,
Seita.1G312800, Seita.1G344400, Seita.4G023200, Seita.8G140600, Seita.5G269700, Seita.8G141700, Seita.2G258900, Seita.1G027600, Seita.7G119300, Seita.5G343500, Seita.9G361300, Seita.9G284900, Seita.5G015300, Seita.5G008500, Seita.9G441800, Seita.1G170000, Seita.6G016600, Seita.7G265000, Seita.5G291600, Seita.4G110400, Seita.9G070400, Seita.8G181700, Seita.2G191700, Seita.8G209400, Seita.3G040600,
Seita.7G008200, Seita.8G116100, Seita.2G338100, Seita.1G280200, Seita.8G252100, Seita.6G003800, Seita.9G379300, Seita.1G350300, Seita.6G081900, Seita.3G342700, Seita.5G341300, Seita.1G064500, Seita.3G072000, Seita.5G425400, Seita.3G035500, Seita.7G098200, Seita.7G045800, Seita.5G451600, Seita.3G238500, Seita.3G358800, Seita.9G466200, Seita.9G173500, Seita.1G099300, Seita.8G055000, Seita.3G014300,
Seita.5G391200, Seita.3G208900, Seita.7G042600, Seita.9G157200, Seita.3G199600, Seita.4G194800, Seita.7G334100, Seita.8G225600, Seita.7G146700, Seita.9G144500, Seita.5G070600, Seita.6G203700, Seita.3G376100, Seita.9G074500, Seita.7G318700, Seita.8G098000, Seita.3G388400, Seita.2G237900, Seita.J002300, Seita.1G250300, Seita.2G393900, Seita.5G461000, Seita.5G447800, Seita.4G248000, Seita.3G409000,
Seita.6G007100, Seita.4G139800, Seita.3G124400, Seita.5G274600, Seita.1G279000, Seita.3G176000, Seita.1G304300, Seita.1G324900, Seita.1G169200, Seita.8G080500, Seita.2G066800, Seita.5G157300, Seita.9G379400, Seita.2G234700, Seita.9G409300, Seita.8G015400, Seita.2G237700, Seita.9G162300, Seita.7G271500, Seita.2G350300, Seita.9G247200, Seita.8G084900, Seita.3G105900, Seita.5G426800, Seita.6G204600,
Seita.7G003900, Seita.3G287900, Seita.3G081300, Seita.2G246600, Seita.3G117300, Seita.8G235500, Seita.5G094200, Seita.7G020300, Seita.5G117300, Seita.1G105900, Seita.7G038900, Seita.9G179900, Seita.9G368000, Seita.2G225300, Seita.5G022400, Seita.4G221500, Seita.9G007400, Seita.1G147800, Seita.9G088500, Seita.7G231300, Seita.2G298000, Seita.4G272600, Seita.5G413200, Seita.4G119100, Seita.9G002500,
Seita.4G264600, Seita.1G270300, Seita.2G209400, Seita.1G069200, Seita.8G222500, Seita.5G054200, Seita.6G152700, Seita.2G314800, Seita.3G184000, Seita.6G050500, Seita.1G040300, Seita.7G034000, Seita.4G247400, Seita.5G240200, Seita.1G372600, Seita.3G272300, Seita.5G438900, Seita.2G028900, Seita.7G319200, Seita.1G316000, Seita.6G209500, Seita.1G333900, Seita.1G166200, Seita.3G385700, Seita.8G250300,
Seita.9G312800, Seita.1G114700, Seita.9G551800, Seita.7G200500, Seita.5G020400, Seita.8G252000, Seita.6G017300, Seita.7G040400, Seita.3G138400, Seita.3G288500, Seita.2G311400, Seita.9G149600, Seita.2G072700, Seita.5G209200, Seita.1G262100, Seita.8G130600, Seita.5G454600, Seita.5G144300, Seita.3G279300, Seita.9G559300, Seita.5G034800, Seita.1G083100, Seita.1G101100, Seita.5G262700, Seita.4G192700,
Seita.3G089800, Seita.7G301600, Seita.5G094800, Seita.9G034400, Seita.9G429300, Seita.2G206700, Seita.5G032200, Seita.6G185400, Seita.4G129100, Seita.9G572200, Seita.9G406400, Seita.9G140600, Seita.3G293500, Seita.8G205400, Seita.6G039700, Seita.5G348200, Seita.1G280800, Seita.6G028700, Seita.1G215900, Seita.9G554300, Seita.5G297400, Seita.1G094800, Seita.2G119200, Seita.5G055900, Seita.3G195100,
Seita.9G255400, Seita.8G244900, Seita.9G055800, Seita.2G143700, Seita.8G005300, Seita.9G069000, Seita.7G330900, Seita.9G363900, Seita.7G068100, Seita.7G083200, Seita.1G322100, Seita.9G086500, Seita.9G552500, Seita.5G303400, Seita.7G049600, Seita.8G187400, Seita.1G263800, Seita.7G318500, Seita.3G302400, Seita.8G089200, Seita.2G358300, Seita.5G094400, Seita.7G154000, Seita.4G024100, Seita.3G200600,
Seita.6G056000, Seita.4G026600, Seita.5G118500, Seita.5G385700, Seita.9G056700, Seita.6G128500, Seita.5G206900, Seita.2G305500, Seita.4G243900, Seita.3G374300, Seita.7G328700, Seita.3G346800, Seita.2G012500, Seita.5G133000, Seita.1G103600, Seita.9G195400, Seita.5G045100, Seita.9G338300, Seita.8G145600, Seita.6G169700, Seita.9G265300, Seita.8G112900, Seita.5G398000, Seita.4G185600, Seita.7G169700,
Seita.3G271700, Seita.3G326900, Seita.7G088400, Seita.5G260800, Seita.2G238300, Seita.6G234300, Seita.4G100800, Seita.9G128300, Seita.9G503900, Seita.2G337100, Seita.6G016700, Seita.2G119500, Seita.4G139100, Seita.2G350200, Seita.3G157600, Seita.8G188200, Seita.8G121000, Seita.2G079900, Seita.4G005900, Seita.2G176200, Seita.7G292300, Seita.3G080200, Seita.8G192200, Seita.9G336500, Seita.2G215500,
Seita.3G148900, Seita.3G408100, Seita.3G119400, Seita.6G133900, Seita.8G043700, Seita.J005000, Seita.7G147800, Seita.9G021200, Seita.7G093900, Seita.9G242900, Seita.5G218000, Seita.4G076800, Seita.5G260600, Seita.3G306200, Seita.1G026900, Seita.1G339300, Seita.1G234500, Seita.9G041900, Seita.4G086200, Seita.6G009700, Seita.1G259200, Seita.1G109700, Seita.5G344300, Seita.7G006900, Seita.3G338800,
Seita.3G346700, Seita.5G254900, Seita.4G136700, Seita.5G134600, Seita.7G049100, Seita.2G267800, Seita.1G080600, Seita.9G340100, Seita.3G020600, Seita.2G261500, Seita.2G040300, Seita.3G386300, Seita.6G022700, Seita.2G333500, Seita.7G124000, Seita.8G005000, Seita.9G158200, Seita.9G527400, Seita.5G442500, Seita.1G123600, Seita.9G351900, Seita.5G204900, Seita.1G088400, Seita.5G134200, Seita.8G168400,
Seita.8G156000, Seita.3G070100, Seita.5G031500, Seita.2G075400, Seita.3G226100, Seita.6G055200, Seita.9G051900, Seita.9G152400, Seita.4G065000, Seita.9G168600, Seita.3G019300, Seita.3G058500, Seita.1G177500, Seita.2G325500, Seita.2G379800, Seita.9G347100, Seita.1G317600, Seita.3G344400, Seita.3G335600, Seita.9G006000, Seita.9G269300, Seita.5G120000, Seita.9G553200, Seita.8G119800, Seita.3G201200,
Seita.3G058000, Seita.1G070100, Seita.7G020200, Seita.1G117700, Seita.9G266300, Seita.1G048200, Seita.1G255400, Seita.9G244200, Seita.6G141100, Seita.9G078400, Seita.9G127500, Seita.4G135400, Seita.8G050500, Seita.2G239300, Seita.6G096000, Seita.9G326200, Seita.2G386900, Seita.2G434600, Seita.7G212100, Seita.7G098700, Seita.3G144800, Seita.9G549700, Seita.3G174400, Seita.5G067500, Seita.3G260400,
Seita.5G056100, Seita.1G377700, Seita.8G055100, Seita.5G441100, Seita.3G010100, Seita.1G022700, Seita.6G252100, Seita.9G159100, Seita.2G346200, Seita.6G188300, Seita.3G044700, Seita.7G200600, Seita.6G240900, Seita.5G322000, Seita.9G570600, Seita.2G431900, Seita.9G368100, Seita.2G413200, Seita.1G287200, Seita.3G341500, Seita.2G194100, Seita.8G184600, Seita.1G362300, Seita.1G335200, Seita.5G315000,
Seita.4G009500, Seita.2G152500, Seita.5G249600, Seita.4G104800, Seita.4G270500, Seita.8G188900, Seita.9G470100, Seita.7G302300, Seita.2G137600, Seita.9G117400, Seita.6G123100, Seita.6G127700, Seita.9G480000, Seita.8G111900, Seita.3G114000, Seita.9G056600, Seita.2G159300, Seita.7G186100, Seita.1G118600, Seita.9G405400, Seita.2G102100, Seita.5G093900, Seita.4G192100, Seita.4G237700, Seita.4G270600,
Seita.9G219500, Seita.7G044400, Seita.5G013900, Seita.7G090300, Seita.6G245300, Seita.7G217400, Seita.8G008900, Seita.2G099400, Seita.2G273000, Seita.3G003300, Seita.2G180400, Seita.5G061900, Seita.9G317400, Seita.2G362300, Seita.4G045200, Seita.1G226800, Seita.9G203900, Seita.7G257100, Seita.1G012200, Seita.5G075900, Seita.7G229000, Seita.3G161600, Seita.2G242000, Seita.2G204300, Seita.8G220500,
Seita.3G188100, Seita.7G214500, Seita.3G379900, Seita.J026000, Seita.5G017500, Seita.7G132500, Seita.6G084300, Seita.9G020600, Seita.6G217800, Seita.2G227200, Seita.9G532200, Seita.3G387900, Seita.4G235500, Seita.4G233900, Seita.9G043700, Seita.7G102800, Seita.3G073200, Seita.2G322300, Seita.3G384900, Seita.5G352400, Seita.8G063500, Seita.1G141800, Seita.5G108100, Seita.2G323200, Seita.7G119700,
Seita.3G382700, Seita.1G009500, Seita.3G102900, Seita.6G088700, Seita.5G270900, Seita.9G513900, Seita.9G008400, Seita.9G016800, Seita.4G008000, Seita.7G245100, Seita.6G073900, Seita.1G377400, Seita.1G121300, Seita.9G300700, Seita.6G131000, Seita.7G012400, Seita.7G135900, Seita.8G063600, Seita.9G319700, Seita.5G468800, Seita.5G253800, Seita.2G259500, Seita.6G006300, Seita.2G015600, Seita.3G269300,
Seita.2G134400, Seita.3G244800, Seita.9G440900, Seita.9G258100, Seita.9G050100, Seita.9G349000, Seita.2G254400, Seita.5G191200, Seita.8G240500, Seita.5G429000, Seita.1G020500, Seita.5G164200, Seita.9G532700, Seita.8G016700, Seita.1G164100, Seita.6G202500, Seita.3G158400, Seita.2G000500, Seita.9G312200, Seita.J011900, Seita.9G422800, Seita.9G243700, Seita.2G179200, Seita.5G009500, Seita.J029900,
Seita.5G272100, Seita.4G031000, Seita.4G265400, Seita.2G060300, Seita.9G549100, Seita.7G043600, Seita.4G162900, Seita.7G236300, Seita.8G122200, Seita.3G374500, Seita.7G091800, Seita.2G209100, Seita.5G070200, Seita.1G071600, Seita.3G002500, Seita.9G426200, Seita.2G088700, Seita.9G063900, Seita.2G039800, Seita.6G228100, Seita.4G167900, Seita.9G512400, Seita.2G327900, Seita.3G000700, Seita.3G107100,
Seita.4G215200, Seita.9G316400, Seita.5G457100, Seita.6G225700, Seita.1G021400, Seita.5G139900, Seita.9G317200, Seita.5G071700, Seita.4G061700, Seita.7G157500, Seita.2G361600, Seita.4G053100, Seita.8G190800, Seita.2G413900, Seita.9G044500, Seita.6G193100, Seita.4G126600, Seita.1G198800, Seita.3G053600, Seita.3G131200, Seita.J007000, Seita.6G068700, Seita.4G171700, Seita.8G005700, Seita.7G246500,
Seita.3G002800, Seita.3G391000, Seita.9G429900, Seita.7G239400, Seita.8G024300, Seita.7G231500, Seita.5G048100, Seita.3G168700, Seita.6G137400, Seita.1G274700, Seita.3G302100, Seita.3G351400, Seita.6G221800, Seita.5G417800, Seita.3G355500, Seita.9G474500, Seita.8G186200, Seita.8G137500, Seita.3G058800, Seita.3G079000, Seita.8G039800, Seita.1G370700, Seita.6G110600, Seita.5G052800, Seita.8G105900,
Seita.2G335400, Seita.3G117500, Seita.3G140000, Seita.5G355900, Seita.3G167300, Seita.7G122100, Seita.6G133600, Seita.5G025900, Seita.8G148900, Seita.6G174000, Seita.3G321100, Seita.5G121300, Seita.9G330100, Seita.6G025200, Seita.5G225400, Seita.9G397500, Seita.9G272200, Seita.3G311400, Seita.2G417700, Seita.1G230600, Seita.1G136500, Seita.1G280500, Seita.1G346700, Seita.5G359600, Seita.4G210700,
Seita.7G168700, Seita.2G220700, Seita.5G222700, Seita.2G277200, Seita.9G067500, Seita.3G379200, Seita.5G210800, Seita.2G325300, Seita.8G034400, Seita.1G275700, Seita.3G265300, Seita.5G041700, Seita.5G234300, Seita.4G011600, Seita.2G128200, Seita.9G383900, Seita.9G218900, Seita.9G124600, Seita.5G296900, Seita.7G259400, Seita.5G247400, Seita.7G065600, Seita.7G110700, Seita.9G022600, Seita.1G367600,
Seita.7G020400, Seita.9G359600, Seita.5G427500, Seita.4G044300, Seita.9G490700, Seita.5G093400, Seita.1G361700, Seita.1G046400, Seita.9G073600, Seita.3G326300, Seita.5G394300, Seita.8G036100, Seita.1G288600, Seita.6G234600, Seita.9G579300, Seita.9G491100, Seita.8G209700, Seita.1G341000, Seita.1G020400, Seita.5G167800, Seita.7G245600, Seita.4G197000, Seita.2G331700, Seita.8G084200, Seita.4G159900,
Seita.5G237200, Seita.6G238500, Seita.6G243400, Seita.8G246900, Seita.4G081100, Seita.1G055700, Seita.3G284900, Seita.8G106200, Seita.2G409300, Seita.4G234100, Seita.1G183400, Seita.2G103700, Seita.4G252000, Seita.9G569300, Seita.9G100400, Seita.9G080700, Seita.7G193200, Seita.4G093200, Seita.2G246800, Seita.2G135700, Seita.5G120300, Seita.2G163800, Seita.1G173000, Seita.9G456800, Seita.3G377000,
Seita.5G425100, Seita.7G306700, Seita.8G104600, Seita.2G030700, Seita.1G257900, Seita.6G051800, Seita.9G408000, Seita.1G076300, Seita.1G059900, Seita.1G304500, Seita.6G059300, Seita.7G162400, Seita.1G366400, Seita.2G321400, Seita.6G193900, Seita.9G221800, Seita.7G026800, Seita.1G001600, Seita.8G046600, Seita.5G070800, Seita.4G268500, Seita.2G113000, Seita.1G192000, Seita.5G039700, Seita.2G075900,
Seita.4G160600, Seita.6G039900, Seita.1G333300, Seita.6G048500, Seita.6G233700, Seita.5G466800, Seita.9G477400, Seita.8G095700, Seita.3G176300, Seita.5G144400, Seita.5G342800, Seita.6G061600, Seita.4G097300, Seita.8G252400, Seita.3G149600, Seita.7G204500, Seita.3G224900, Seita.9G236200, Seita.6G211700, Seita.5G449000, Seita.2G419800, Seita.5G088200, Seita.7G248800, Seita.2G237200, Seita.8G120800,
Seita.5G240100, Seita.3G264700, Seita.7G183400, Seita.9G415500, Seita.5G005200, Seita.3G056900, Seita.1G247700, Seita.3G210300, Seita.3G120300, Seita.9G388100, Seita.3G315900, Seita.1G298300, Seita.3G368700, Seita.8G085700, Seita.2G129700, Seita.8G192900, Seita.1G154900, Seita.1G122300, Seita.2G098900, Seita.9G410400, Seita.6G075700, Seita.5G119700, Seita.9G172900, Seita.5G462200, Seita.2G112300,
Seita.5G365700, Seita.9G564200, Seita.9G324000, Seita.3G044200, Seita.1G129500, Seita.8G168200, Seita.4G121400, Seita.2G138700, Seita.3G085800, Seita.5G341400, Seita.4G282200, Seita.2G376400, Seita.9G560300, Seita.7G176300, Seita.5G084300, Seita.7G127900, Seita.4G027200, Seita.7G063300, Seita.3G183500, Seita.6G055900, Seita.9G418200, Seita.6G173500, Seita.4G184200, Seita.7G143200, Seita.5G071000,
Seita.6G045800, Seita.4G224700, Seita.2G265000, Seita.5G231900, Seita.4G221800, Seita.9G333500, Seita.5G434100, Seita.4G029900, Seita.9G527900, Seita.7G177100, Seita.3G109600, Seita.4G017100, Seita.2G082900, Seita.4G236300, Seita.2G086900, Seita.7G163000, Seita.2G403400, Seita.3G133100, Seita.3G403600, Seita.7G227700, Seita.7G145800, Seita.4G230600, Seita.1G237900, Seita.4G127700, Seita.8G143500,
Seita.2G098300, Seita.9G398200, Seita.1G209400, Seita.6G213600, Seita.5G030300, Seita.6G079800, Seita.2G124900, Seita.3G108700, Seita.7G050000, Seita.9G000900, Seita.2G121900, Seita.4G020600, Seita.2G395500, Seita.6G164500, Seita.5G245900, Seita.9G002400, Seita.5G046600, Seita.6G066600, Seita.1G034300, Seita.5G021900, Seita.1G370300, Seita.3G295900, Seita.3G154200, Seita.9G095200, Seita.9G360400,
Seita.7G286400, Seita.7G090700, Seita.6G004600, Seita.3G109500, Seita.5G446300, Seita.2G160300, Seita.3G049100, Seita.9G346100, Seita.3G002100, Seita.2G041900, Seita.5G296000, Seita.3G371800, Seita.2G353200, Seita.6G043200, Seita.2G103200, Seita.1G379300, Seita.5G047600, Seita.5G222500, Seita.3G103900, Seita.9G153300, Seita.5G045700, Seita.5G231300, Seita.6G187300, Seita.8G021600, Seita.3G365700,
Seita.9G490900, Seita.3G089500, Seita.7G016100, Seita.9G038300, Seita.9G404900, Seita.3G068600, Seita.J008700, Seita.9G299800, Seita.1G311700, Seita.3G327000, Seita.2G316200, Seita.2G145200, Seita.2G319200, Seita.5G111700, Seita.8G036600, Seita.6G077000, Seita.3G125000, Seita.7G041100, Seita.4G258400, Seita.9G242700, Seita.9G444400, Seita.1G031500, Seita.7G316600, Seita.7G225800, Seita.5G222600,
Seita.5G102500, Seita.9G253900, Seita.1G093700, Seita.9G289700, Seita.J024900, Seita.7G004400, Seita.6G008600, Seita.5G193500, Seita.9G137200, Seita.1G139600, Seita.7G207800, Seita.9G207800, Seita.1G182200, Seita.5G353200, Seita.7G057000, Seita.7G252500, Seita.6G095900, Seita.9G467200, Seita.8G013200, Seita.5G149400, Seita.3G407100, Seita.5G261700, Seita.5G176200, Seita.9G544800, Seita.4G195800,
Seita.7G059200, Seita.3G315600, Seita.2G305300, Seita.2G015500, Seita.8G235400, Seita.9G338600, Seita.5G001000, Seita.5G056600, Seita.3G297200, Seita.8G028100, Seita.3G068000, Seita.6G147400, Seita.9G429100, Seita.5G203200, Seita.9G393800, Seita.5G246500, Seita.5G017800, Seita.2G075500, Seita.3G062000, Seita.4G286800, Seita.7G161800, Seita.9G203700, Seita.9G415800, Seita.3G038500, Seita.9G454600,
Seita.1G376100, Seita.4G193600, Seita.9G012600, Seita.6G002200, Seita.3G063500, Seita.1G026000, Seita.5G080400, Seita.6G234000, Seita.9G300800, Seita.6G161200, Seita.1G058900, Seita.2G082700, Seita.5G310000, Seita.3G350600, Seita.8G207600, Seita.6G139100, Seita.2G096100, Seita.5G068100, Seita.8G013100, Seita.8G061400, Seita.8G115700, Seita.8G161500, Seita.4G038300, Seita.1G102900, Seita.1G324100,
Seita.8G161400, Seita.7G004000, Seita.9G389800, Seita.2G442300, Seita.9G397600, Seita.5G213200, Seita.3G305500, Seita.1G339500, Seita.1G090100, Seita.5G146000, Seita.9G224000, Seita.3G132700, Seita.6G254900, Seita.1G373700, Seita.1G234900, Seita.2G441500, Seita.9G578400, Seita.6G235200, Seita.7G049400, Seita.4G242000, Seita.4G237800, Seita.2G001800, Seita.7G041600, Seita.7G039500, Seita.8G093000,
Seita.4G000600, Seita.7G281700, Seita.4G031400, Seita.1G105600, Seita.7G287200, Seita.3G164600, Seita.6G084100, Seita.2G198000, Seita.8G132400, Seita.4G214700, Seita.7G069800, Seita.2G251400, Seita.5G215500, Seita.8G115200, Seita.6G105600, Seita.7G289700, Seita.9G570800, Seita.2G101000, Seita.7G019900, Seita.2G202000, Seita.9G105100, Seita.9G478600, Seita.4G012500, Seita.3G133800, Seita.7G223000,
Seita.3G016800, Seita.3G376400, Seita.2G404200, Seita.5G024100, Seita.9G165700, Seita.9G072000, Seita.9G197600, Seita.3G147800, Seita.9G524500, Seita.9G079400, Seita.2G036800, Seita.2G360100, Seita.9G383600, Seita.3G279100, Seita.2G004500, Seita.5G264900, Seita.3G178100, Seita.8G235600, Seita.1G165900, Seita.9G175300, Seita.6G105400, Seita.5G191600, Seita.2G383700, Seita.9G571300, Seita.1G300800,
Seita.2G114600, Seita.5G246200, Seita.4G105300, Seita.5G008600, Seita.3G350900, Seita.J003700, Seita.6G084500, Seita.5G047000, Seita.7G112800, Seita.7G285100, Seita.1G274800, Seita.6G147500, Seita.9G282400, Seita.9G103800, Seita.1G371300, Seita.4G018000, Seita.5G105600, Seita.8G096500, Seita.7G161900, Seita.3G182100, Seita.7G283600, Seita.9G411200, Seita.5G047400, Seita.2G415100, Seita.9G220200,
Seita.1G256100, Seita.2G248800, Seita.9G387900, Seita.9G007600, Seita.1G026500, Seita.6G220700, Seita.9G174800, Seita.3G117700, Seita.7G134700, Seita.4G103200, Seita.2G183600, Seita.1G196800, Seita.3G062100, Seita.6G023300, Seita.1G358100, Seita.8G179000, Seita.8G021500, Seita.9G338500, Seita.8G073800, Seita.4G129200, Seita.9G496800, Seita.7G017600, Seita.7G284200, Seita.4G006000, Seita.9G093000,
Seita.9G151600, Seita.5G024000, Seita.2G191900, Seita.4G036700, Seita.5G022200, Seita.9G461900, Seita.3G124000, Seita.9G022300, Seita.9G474700, Seita.6G017600, Seita.J004100, Seita.8G209600, Seita.9G317100, Seita.5G083900, Seita.6G252200, Seita.5G389700, Seita.6G099500, Seita.3G081200, Seita.4G281200, Seita.3G036900, Seita.2G304400, Seita.3G409500, Seita.5G121700, Seita.7G259000, Seita.5G377900,
Seita.9G030700, Seita.5G157800, Seita.7G302700, Seita.5G427900, Seita.5G062300, Seita.5G222000, Seita.7G228600, Seita.9G039500, Seita.3G075900, Seita.7G132200, Seita.9G112000, Seita.8G043600, Seita.1G290800, Seita.2G235900, Seita.2G007200, Seita.8G073600, Seita.4G127400, Seita.6G082500, Seita.7G278500, Seita.1G037800, Seita.9G387300, Seita.7G210700, Seita.9G047800, Seita.9G182800, Seita.7G014800,
Seita.5G370000, Seita.5G075000, Seita.3G361700, Seita.5G350600, Seita.5G218100, Seita.7G172600, Seita.9G435500
